# D-Amino acid metabolism - Salinimicrobium sp. 3283s
KEGG pathway sazs00470
Organism: Salinimicrobium sp. 3283s (Prokaryotes > Bacteria > Bacteroidota > Salinimicrobium)
Derived from the reference map by orthology, which does not show that the pathway is active here.
Only part of this genome's gene assignments is listed here.
Class: Metabolism > Metabolism of other amino acids

Reactions:
L-Alanine <=> D-Alanine (R00401, EC 5.1.1.1). Catalysed by alanine racemase: alr (VS868_07815).
D-Glutamate => UDP-N-acetylmuramoyl-L-alanyl-D-glutamate. ATP + UDP-N-acetylmuramoyl-L-alanine + D-Glutamate <=> ADP + Orthophosphate + UDP-N-acetylmuramoyl-L-alanyl-D-glutamate (R02783, EC 6.3.2.9). Catalysed by UDP-N-acetylmuramoylalanine--D-glutamate ligase: murD (VS868_03670).
L-Glutamate <=> D-Glutamate (R00260, EC 5.1.1.3). Catalysed by glutamate racemase: murI (VS868_04985).
LL-2,6-Diaminoheptanedioate <=> meso-2,6-Diaminoheptanedioate (R02735, EC 5.1.1.7). Catalysed by diaminopimelate epimerase: dapF (VS868_00035).
meso-2,6-Diaminoheptanedioate => L-Lysine. meso-2,6-Diaminoheptanedioate <=> L-Lysine + CO2 (R00451, EC 4.1.1.20). Catalysed by diaminopimelate decarboxylase: lysA (VS868_13260).
